# Cell division > meiotic recombination > DNA strand exchange > RAD51c-XRCC3 accessory DSB repair heterodimer

Organism: Glycine max
Source: MapMan bin assignment (MapMan store resource 533)

Cell division > meiotic recombination > DNA strand exchange > RAD51c-XRCC3 accessory DSB repair heterodimer > component RAD51C (1):
LOC100527406

Cell division > meiotic recombination > DNA strand exchange > RAD51c-XRCC3 accessory DSB repair heterodimer > component XRCC3 (1):
- LOC100799681 (DNA repair protein XRCC3 homolog)

Identifier: 13.3.4.3
Parent bin: Cell division > meiotic recombination > DNA strand exchange
Child terms with annotated genes: Cell division > meiotic recombination > DNA strand exchange > RAD51c-XRCC3 accessory DSB repair heterodimer > component RAD51C (1); Cell division > meiotic recombination > DNA strand exchange > RAD51c-XRCC3 accessory DSB repair heterodimer > component XRCC3 (1)
